A KEGG organism pathway
Organism: Providencia rustigianii (Prokaryotes > Bacteria > Enterobacteria > Providencia)
The steps and any description are KEGG's general ones. This genome's genes are matched to them by orthology.

Reaction sequence 1
(1) L-Aspartate => Iminoaspartate. L-Aspartate + Oxygen <=> Iminoaspartate + Hydrogen peroxide (R00481, EC 1.4.3.16). Catalysed by L-aspartate oxidase: nadB (NCTC6933_02560).
(2) Iminoaspartate => Quinolinate. Quinolinate + 2 H2O + Orthophosphate <=> Iminoaspartate + Glycerone phosphate (R04292, EC 2.5.1.72). Catalysed by quinolinate synthase: nadA_2 (NCTC6933_01127).
(3) Quinolinate => Nicotinate D-ribonucleotide. Nicotinate D-ribonucleotide + Diphosphate + CO2 <=> Quinolinate + 5-Phospho-alpha-D-ribose 1-diphosphate (R03348, EC 2.4.2.19). Catalysed by nicotinate-nucleotide pyrophosphorylase (carboxylating): nadC_2 (NCTC6933_02740).
(4) Nicotinate D-ribonucleotide <=> Deamino-NAD+. ATP + Nicotinate D-ribonucleotide <=> Diphosphate + Deamino-NAD+ (R03005, EC 2.7.7.1, 2.7.7.18). Catalysed by nicotinate-nucleotide adenylyltransferase: nadD (NCTC6933_01049); HTH-type transcriptional regulator, transcriptional repressor of NAD biosynthesis genes: nadR (NCTC6933_00704).
(5) Deamino-NAD+ => NAD+. ATP + Deamino-NAD+ + L-Glutamine + H2O <=> AMP + Diphosphate + NAD+ + L-Glutamate (R00257, EC 6.3.5.1). Catalysed by NAD+ synthase (glutamine-hydrolysing): nadE (NCTC6933_02525).

Further reactions
* Maleic acid <=> Fumarate (R01087, EC 5.2.1.1). Catalysed by maleate isomerase: NCTC6933_00566.
* Succinate semialdehyde => Succinate. Succinate semialdehyde + NAD+ + H2O <=> Succinate + NADH + H+ (R00713, EC 1.2.1.16). Catalysed by succinate-semialdehyde dehydrogenase / glutarate-semialdehyde dehydrogenase: gabD (NCTC6933_00878).
* Succinate semialdehyde => Succinate. Succinate semialdehyde + NADP+ + H2O <=> Succinate + NADPH + H+ (R00714, EC 1.2.1.16, 1.2.1.79). Catalysed by succinate-semialdehyde dehydrogenase / glutarate-semialdehyde dehydrogenase: gabD.
* Nicotinate D-ribonucleotide <=> Nicotinate. Nicotinate D-ribonucleotide + Diphosphate + ADP + Orthophosphate <=> Nicotinate + 5-Phospho-alpha-D-ribose 1-diphosphate + ATP + H2O + H+ (R01724, EC 6.3.4.21). Catalysed by nicotinate phosphoribosyltransferase: pncB (NCTC6933_01345).
* Nicotinate D-ribonucleotide => Nicotinate D-ribonucleoside. Nicotinate D-ribonucleotide + H2O <=> Nicotinate D-ribonucleoside + Orthophosphate (R03346, EC 3.1.3.5). Catalysed by 5'-nucleotidase: yhcR (NCTC6933_02191); 5'/3'-nucleotidase: surE_2 (NCTC6933_03098); 5'-nucleotidase / UDP-sugar diphosphatase: ushA_1 (NCTC6933_02958).
* Nicotinate D-ribonucleoside <=> Nicotinate. Nicotinate D-ribonucleoside + Orthophosphate <=> Nicotinate + alpha-D-Ribose 1-phosphate + H+ (R02295, EC 2.4.2.1). Catalysed by purine-nucleoside phosphorylase: deoD (NCTC6933_00690).
* Deamino-NAD+ => Nicotinate D-ribonucleotide. Deamino-NAD+ + H2O <=> AMP + Nicotinate D-ribonucleotide (R03004, EC 3.6.1.22, 3.6.1.9). Catalysed by NAD+ diphosphatase: nudC (NCTC6933_00479); nucleoside triphosphate diphosphatase: mazG (NCTC6933_02995).
* Nicotinamide => Nicotinate. Nicotinamide + H2O <=> Nicotinate + Ammonia (R01268, EC 3.5.1.19). Catalysed by nicotinamidase/pyrazinamidase: NCTC6933_02039.
* NAD+ => Nicotinamide D-ribonucleotide. NAD+ + H2O <=> AMP + Nicotinamide D-ribonucleotide (R00103, EC 3.6.1.22, 3.6.1.9). Catalysed by NAD+ diphosphatase: nudC; nucleoside triphosphate diphosphatase: mazG.
* Nicotinamide D-ribonucleotide <=> NAD+. ATP + Nicotinamide D-ribonucleotide <=> Diphosphate + NAD+ (R00137, EC 2.7.7.1, 2.7.7.18). Catalysed by nicotinate-nucleotide adenylyltransferase: nadD; HTH-type transcriptional regulator, transcriptional repressor of NAD biosynthesis genes: nadR.
* NAD+ => NADP+. ATP + NAD+ <=> ADP + NADP+ (R00104, EC 2.7.1.23). Catalysed by NAD+ kinase: ppnK (NCTC6933_02570).
* NAD+ <=> NADP+. NADPH + NAD+ <=> NADP+ + NADH (R00112, EC 1.6.1.1). Catalysed by NAD(P) transhydrogenase: sthA_1 (NCTC6933_03846).
* NAD+ => Nicotinamide. NAD+ + Histone N6-acetyl-L-lysine + H2O <=> Nicotinamide + Histone-L-lysine + O-Acetyl-ADP-ribose + H+ (R10633, EC 2.3.1.286). Catalysed by NAD-dependent protein deacetylase/lipoamidase: cobB (NCTC6933_02180).
* NAD+ => Nicotinamide. NAD+ + Protein N6-acetyl-L-lysine + H2O <=> Nicotinamide + Protein lysine + O-Acetyl-ADP-ribose + H+ (R10634, EC 2.3.1.286). Catalysed by NAD-dependent protein deacetylase/lipoamidase: cobB.
* NAD+ <=> NADP+. NADPH + NAD+ + H+ <=> NADP+ + NADH + H+ (R13176, EC 7.1.1.1). Catalysed by proton-translocating NAD(P)+ transhydrogenase subunit alpha: pntA (NCTC6933_01864); proton-translocating NAD(P)+ transhydrogenase subunit beta: pntB (NCTC6933_01865).
* Nicotinamide D-ribonucleotide => Nicotinate D-ribonucleotide. Nicotinamide D-ribonucleotide + H2O <=> Nicotinate D-ribonucleotide + Ammonia (R02322, EC 3.5.1.42). Catalysed by nicotinamide-nucleotide amidase: ygaD (NCTC6933_00988).
* Nicotinamide D-ribonucleotide => Nicotinamide-beta-riboside. Nicotinamide D-ribonucleotide + H2O <=> Nicotinamide-beta-riboside + Orthophosphate (R02323, EC 3.1.3.5). Catalysed by 5'-nucleotidase: yhcR; 5'/3'-nucleotidase: surE_2; 5'-nucleotidase / UDP-sugar diphosphatase: ushA_1.
* Nicotinamide-beta-riboside <=> Nicotinamide. Nicotinamide-beta-riboside + Orthophosphate <=> Nicotinamide + alpha-D-Ribose 1-phosphate (R02294, EC 2.4.2.1). Catalysed by purine-nucleoside phosphorylase: deoD.
* Nicotinamide-beta-riboside => Nicotinamide D-ribonucleotide. ATP + Nicotinamide-beta-riboside <=> ADP + Nicotinamide D-ribonucleotide (R02324, EC 2.7.1.22). Catalysed by HTH-type transcriptional regulator, transcriptional repressor of NAD biosynthesis genes: nadR.

This pathway is Nicotinate and nicotinamide metabolism - Providencia rustigianii.
KEGG pathway prj00760
Class: Metabolism > Metabolism of cofactors and vitamins

Modules complete in this genome
* NAD biosynthesis, aspartate => quinolinate => NAD (M00115)
